One subsystem of EMBL GEMs Thauera terpenica 58Eu, a genome-scale metabolic model of Thauera terpenica 58Eu: 7 reactions and 8 genes.
The model file names no subsystems; reactions are grouped by the subsystem or pathway that their identifiers have in BiGG, VMH, KEGG or MetaCyc, so a group may be only a fragment of its pathway.

1. Isocitrate lyase, EC 4.1.3.1
   Isocitrate => Glyoxylate + Succinate  (cytosol)
   Genes: WP_021248418.1

2. Malate synthase, EC 2.3.3.9
   Acetyl-CoA + Glyoxylate + H2O => CoA + H+ + L-Malate  (cytosol)
   Genes: WP_021247997.1

3. Malic enzyme (NADP), EC 1.1.1.40
   L-Malate + NADP+ => CO2 + NADPH + Pyruvate  (cytosol)
   Genes: WP_021249379.1

4. Inorganic diphosphatase, EC 3.6.1.1
   H2O + Diphosphate => H+ + 2 Phosphate  (cytosol)
   Genes: WP_021248471.1 or WP_021251183.1 or WP_031346128.1

5. Inorganic triphosphatase, EC 3.6.1.25
   H2O + Inorganic triphosphate => H+ + Phosphate + Diphosphate  (cytosol)
   Genes: WP_021251183.1 or WP_031346128.1

6. Phosphoenolpyruvate carboxylase, EC 4.1.1.31
   CO2 + H2O + Phosphoenolpyruvate => H+ + Oxaloacetate + Phosphate  (cytosol)
   Genes: WP_021249328.1

7. Phosphoenolpyruvate carboxykinase, EC 4.1.1.49
   ATP + Oxaloacetate => ADP + CO2 + Phosphoenolpyruvate  (cytosol)
   Genes: WP_021248371.1

Subsystem: Anaplerotic Reactions